Protein glycosylation in Handroanthus impetiginosus

Class: Protein modification. Proteins placed by automatic annotation (unreviewed entries).

Member: alpha-1,3-mannosyl-glycoprotein 2-beta-N-acetylglucosaminyltransferase (EC 2.4.1.101). Genes: CDL12_12589 (A0A2G9HB73)
  N(4)-(alpha-D-Man-(1->3)-[alpha-D-Man-(1->3)-[alpha-D-Man-(1->6)]-alpha-D-Man-(1->6)]-beta-D-Man-(1->4)-beta-D-GlcNAc-(1->4)-beta-D-GlcNAc)-L-asparaginyl-[protein] (N-glucan mannose isomer 5A1,2) + UDP-N-acetyl-alpha-D-glucosamine = N(4)-{beta-D-GlcNAc-(1->2)-alpha-D-Man-(1->3)-[alpha-D-Man-(1->3)-[alpha-D-Man-(1->6)]-alpha-D-Man-(1->6)]-beta-D-Man-(1->4)-beta-D-GlcNAc-(1->4)-beta-D-GlcNAc}-L-asparaginyl-[protein] + UDP + H(+) [RHEA:11456]
Member: alpha-1,6-mannosyl-glycoprotein 2-beta-N-acetylglucosaminyltransferase (EC 2.4.1.143). Genes: CDL12_10655 (A0A2G9HHB1), CDL12_07309 (A0A2G9HR35)
  an N(4)-{beta-D-GlcNAc-(1->2)-alpha-D-Man-(1->3)-[alpha-D-Man-(1->6)]-beta-D-Man-(1->4)-beta-D-GlcNAc-(1->4)-beta-D-GlcNAc}-L-asparaginyl-[protein] + UDP-N-acetyl-alpha-D-glucosamine = N(4)-{beta-D-GlcNAc-(1->2)-alpha-D-Man-(1->3)-[beta-D-GlcNAc-(1->2)-alpha-D-Man-(1->6)]-beta-D-Man-(1->4)-beta-D-GlcNAc-(1->4)-beta-D-GlcNAc}-L-asparaginyl-[protein] + UDP + H(+) [RHEA:12941]
Member: UDP-N-acetylglucosamine--dolichyl-phosphate N-acetylglucosaminephosphotransferase (EC 2.7.8.15). Genes: CDL12_21950 (A0A2G9GJT8), CDL12_07234 (A0A2G9HRJ8), CDL12_06275 (A0A2G9HU51)
  a di-trans,poly-cis-dolichyl phosphate + UDP-N-acetyl-alpha-D-glucosamine = an N-acetyl-alpha-D-glucosaminyl-diphospho-di-trans,poly-cis-dolichol + UMP [RHEA:13289]
Member: dolichyl-diphosphooligosaccharide--protein glycotransferase (EC 2.4.99.18). Genes: CDL12_16685 (A0A2G9GZN8), CDL12_13715 (A0A2G9H829), CDL12_09824 (A0A2G9HJA4), CDL12_02422 (A0A2G9I510)
  a di-trans,poly-cis-dolichyl diphosphooligosaccharide + L-asparaginyl-[protein] = N(4)-(oligosaccharide-(1->4)-N-acetyl-beta-D-glucosaminyl-(1->4)-N-acetyl-beta-D-glucosaminyl)-L-asparaginyl-[protein] + a di-trans,poly-cis-dolichyl diphosphate + H(+) [RHEA:22980]
Member: GDP-Man:Man2GlcNAc2-PP-dolichol alpha-1,6-mannosyltransferase (EC 2.4.1.257); GDP-Man:Man1GlcNAc2-PP-dolichol alpha-1,3-mannosyltransferase (EC 2.4.1.132). Genes: CDL12_11406 (A0A2G9HES9)
  an alpha-D-Man-(1->3)-beta-D-Man-(1->4)-beta-D-GlcNAc-(1->4)-alpha-D-GlcNAc-diphospho-di-trans,poly-cis-dolichol + GDP-alpha-D-mannose = an alpha-D-Man-(1->3)-[alpha-D-Man-(1->6)]-beta-D-Man-(1->4)-beta-D-GlcNAc-(1->4)-alpha-D-GlcNAc-diphospho-di-trans,poly-cis-dolichol + GDP + H(+) [RHEA:29519]
  a beta-D-Man-(1->4)-beta-D-GlcNAc-(1->4)-alpha-D-GlcNAc-diphospho-di-trans,poly-cis-dolichol + GDP-alpha-D-mannose = an alpha-D-Man-(1->3)-beta-D-Man-(1->4)-beta-D-GlcNAc-(1->4)-alpha-D-GlcNAc-diphospho-di-trans,poly-cis-dolichol + GDP + H(+) [RHEA:29515]
Member: GDP-Man:Man3GlcNAc2-PP-dolichol alpha-1,2-mannosyltransferase (EC 2.4.1.131). Genes: CDL12_25034 (A0A2G9GAX6)
  an alpha-D-Man-(1->3)-[alpha-D-Man-(1->6)]-beta-D-Man-(1->4)-beta-D-GlcNAc-(1->4)-alpha-D-GlcNAc-diphospho-di-trans,poly-cis-dolichol + 2 GDP-alpha-D-mannose = an alpha-D-Man-(1->2)-alpha-D-Man-(1->2)-alpha-D-Man-(1->3)-[alpha-D-Man-(1->6)]-beta-D-Man-(1->4)-beta-D-GlcNAc-(1->4)-alpha-D-GlcNAc-diphospho-di-trans,poly-cis-dolichol + 2 GDP + 2 H(+) [RHEA:29523]
Member: ditrans,polycis-polyprenyl diphosphate synthase [(2E,6E)-farnesyl diphosphate specific] (EC 2.5.1.87). Genes: CDL12_28072 (A0A2G9G2R4), CDL12_05167 (A0A2G9HX66)
  n isopentenyl diphosphate + (2E,6E)-farnesyl diphosphate = a di-trans,poly-cis-polyprenyl diphosphate + n diphosphate [RHEA:53008]
Other members. Genes: CDL12_29999 (A0A2G9FX74), CDL12_28472 (A0A2G9G177), CDL12_25922 (A0A2G9G8E8), CDL12_25494 (A0A2G9G9L6), CDL12_25493 (A0A2G9G9N1), CDL12_25386 (A0A2G9GA52), CDL12_25171 (A0A2G9GAK7), CDL12_24821 (A0A2G9GBK5), CDL12_24400 (A0A2G9GCR7), CDL12_22819 (A0A2G9GH71), CDL12_22396 (A0A2G9GIG3), CDL12_21395 (A0A2G9GL74), CDL12_20872 (A0A2G9GMS9), CDL12_20834 (A0A2G9GMT6), CDL12_20145 (A0A2G9GQJ9), CDL12_18896 (A0A2G9GTA6), CDL12_18533 (A0A2G9GUC5), CDL12_18363 (A0A2G9GUZ9), CDL12_16508 (A0A2G9H051), CDL12_16777 (A0A2G9H054), CDL12_16384 (A0A2G9H0G0), CDL12_14103 (A0A2G9H6Y6), CDL12_13714 (A0A2G9H847), CDL12_13610 (A0A2G9H8C8), CDL12_12693 (A0A2G9HAY1), CDL12_12132 (A0A2G9HCI0), CDL12_11501 (A0A2G9HEA9), CDL12_11241 (A0A2G9HF97), CDL12_11006 (A0A2G9HFY2), CDL12_10792 (A0A2G9HG90), CDL12_10786 (A0A2G9HG98), CDL12_10681 (A0A2G9HGL8), CDL12_09937 (A0A2G9HIN9), CDL12_09132 (A0A2G9HKZ8), CDL12_06809 (A0A2G9HSK8), CDL12_06768 (A0A2G9HSM2), CDL12_06746 (A0A2G9HSS5), CDL12_04033 (A0A2G9I0I0), CDL12_03923 (A0A2G9I0Q5), CDL12_03944 (A0A2G9I0S6), CDL12_03262 (A0A2G9I2N7)
